Glycolysis in Sunxiuqinia elliptica

Class: Carbohydrate degradation. Proteins placed by automatic annotation (unreviewed entries).

Sub-pathway: D-glyceraldehyde 3-phosphate and glycerone phosphate from D-glucose
Step 2 of 4: glucose-6-phosphate isomerase (EC 5.3.1.9). Genes: pgi (SAMN05216283_10221, A0A1I2EAV4)
  alpha-D-glucose 6-phosphate = beta-D-fructose 6-phosphate [RHEA:11816]
Step 3 of 4: diphosphate--fructose-6-phosphate 1-phosphotransferase (EC 2.7.1.90). Genes: pfp (SAMN05216283_10491, A0A1I2HHX5)
  beta-D-fructose 6-phosphate + diphosphate = beta-D-fructose 1,6-bisphosphate + phosphate + H(+) [RHEA:13613]
Step 3 of 4: 6-phosphofructokinase (EC 2.7.1.11). Genes: pfkA (SAMN05216283_102358, A0A1I2F6N5), pfkA (SAMN05216283_11467, A0A1I2L7T1)
  beta-D-fructose 6-phosphate + ATP = beta-D-fructose 1,6-bisphosphate + ADP + H(+) [RHEA:16109]
Step 4 of 4: fructose-bisphosphate aldolase (EC 4.1.2.13). Genes: SAMN05216283_11532 (A0A1I2LAY3)
  beta-D-fructose 1,6-bisphosphate = D-glyceraldehyde 3-phosphate + dihydroxyacetone phosphate [RHEA:14729]

Sub-pathway: D-glyceraldehyde 3-phosphate from glycerone phosphate
Step 1 of 1: triose-phosphate isomerase (EC 5.3.1.1). Genes: tpiA (SAMN05216283_1165, A0A1I2LG70)
  D-glyceraldehyde 3-phosphate = dihydroxyacetone phosphate [RHEA:18585]

Sub-pathway: pyruvate from D-glyceraldehyde 3-phosphate
Step 2 of 5: phosphoglycerate kinase (EC 2.7.2.3). Genes: pgk (SAMN05216283_101542, A0A1I2BZL4)
  (2R)-3-phosphoglycerate + ATP = (2R)-3-phospho-glyceroyl phosphate + ADP [RHEA:14801]
Step 3 of 5: phosphoglycerate mutase (2,3-diphosphoglycerate-dependent) (EC 5.4.2.11); phosphoglycerate mutase (2,3-diphosphoglycerate-independent) (EC 5.4.2.12). Genes: gpmI (SAMN05216283_102319, A0A1I2F2X0)
  (2R)-2-phosphoglycerate = (2R)-3-phosphoglycerate [RHEA:15901]
Step 4 of 5: phosphopyruvate hydratase (EC 4.2.1.11). Genes: eno (SAMN05216283_12018, A0A1I2MFE9)
  (2R)-2-phosphoglycerate = phosphoenolpyruvate + H2O [RHEA:10164]
Step 5 of 5: pyruvate kinase (EC 2.7.1.40). Genes: SAMN05216283_11418 (A0A1I2L0N8)
  pyruvate + ATP = phosphoenolpyruvate + ADP + H(+) [RHEA:18157]

Not placed at a step:
Other members. Genes: SAMN05216283_102153 (A0A1I2ENB1)
